Porphyrin and chlorophyll metabolism in unclassified Veillonellaceae (metagenomic species pangenome msp_0406)
Subsystem of Gut microbiome atlas model msp_0406, a genome-scale metabolic model of unclassified Veillonellaceae (metagenomic species pangenome msp_0406). It holds 42 reactions.
The model file names no subsystems; reactions are grouped by the subsystem or pathway that their identifiers have in BiGG, VMH, KEGG or MetaCyc, so a group may be only a fragment of its pathway.

1. 5-Aminolevulinate hydro-lyase(adding 5-aminolevulinate and, EC 4.2.1.24
   2 5-Aminolevulinate -> 2 H2O + H+ + Porphobilinogen  (cytosol)

2. Porphobilinogen ammonia-lyase (polymerizing), EC 2.5.1.61, 4.3.1.8
   H2O + 4 Porphobilinogen -> 4 NH3 + Hydroxymethylbilane  (cytosol)

3. Hydroxymethylbilane hydro-lyase(cyclizing), EC 4.2.1.75
   Hydroxymethylbilane <-> H2O + UroporphyrinogenIII  (cytosol)

4. S-Adenosyl-L-methionine:uroporphyrin-III C-methyltransferase, EC 2.1.1.107
   2 S-Adenosyl-L-methionine + UroporphyrinogenIII <-> 2 S-Adenosyl-homocysteine + 2 H+ + Precorrin 2  (cytosol)

5. S-Adenosyl-L-methionine:precorrin-4 C20-methyltransferase, EC 2.1.1.130
   S-Adenosyl-L-methionine + H+ + Precorrin 2 <-> S-Adenosyl-homocysteine + Precorrin 3A  (cytosol)

6. S-Adenosyl-L-methionine:1-precorrin-6Y C5,15-methyltransferase, EC 2.1.1.132
   2 S-Adenosyl-L-methionine + Precorrin 6B <-> CO2 + 2 S-Adenosyl-homocysteine + 2 H+ + Precorrin 8  (cytosol)

7. S-Adenosyl-L-methionine:precorrin-3B C17-methyltransferase, EC 2.1.1.131
   S-Adenosyl-L-methionine + Precorrin 3B <-> S-Adenosyl-homocysteine + 2 H+ + Precorrin 4  (cytosol)

8. S-adenosyl-L-methionine:precorrin-4 C11 methyltransferase, EC 2.1.1.133
   S-Adenosyl-L-methionine + Precorrin 4 <-> S-Adenosyl-homocysteine + H+ + Precorrin 5  (cytosol)

9. precorrin-3B C17-methyltransferase, EC 2.1.1.131
   S-Adenosyl-L-methionine + Cobalt-precorrin 3 <-> S-Adenosyl-homocysteine + H+ + Cobalt-precorrin 4  (cytosol)

10. cobalt-precorrin-4 methyltransferase, EC 2.1.1.133
   S-Adenosyl-L-methionine + Cobalt-precorrin 4 <-> S-Adenosyl-homocysteine + Cobalt-precorrin 5  (cytosol)

11. rxn07587, EC 2.1.1.195
   S-Adenosyl-homocysteine + H+ + Cobalt-precorrin 6 -> S-Adenosyl-L-methionine + Cobalt-precorrin 5B  (cytosol)

12. coproporphyrinogen-III:S-adenosyl-L-methionine, EC 1.3.99.22
   2 S-Adenosyl-L-methionine + CoproporphyrinogenIII <-> 2 CO2 + 2 L-Methionine + ProtoporphyrinogenIX + 2 5'-Deoxyadenosine  (cytosol)

13. S-adenosyl-L-methionine:cobalt-factor-II C20-methyltransferase, EC 2.1.1.151
   S-Adenosyl-L-methionine + Cobalt-precorrin 2 <-> S-Adenosyl-homocysteine + Cobalt-factor III  (cytosol)

14. rxn07586, EC 3.7.1.12
   H+ + Acetaldehyde + Cobalt-precorrin 5B -> H2O + Cobalt-precorrin 5  (cytosol)

15. Precorrin 8X 11,12-methylmutase, EC 5.4.1.2
   H+ + Precorrin 8 <-> Hydrogenobyrinate  (cytosol)

16. rxn06887, EC 6.3.5.9
   2 H2O + 2 ATP + 2 L-Glutamine + Hydrogenobyrinate <-> 2 ADP + 2 Phosphate + 2 L-Glutamate + 2 H+ + Hydrogenobyrinate diamide  (cytosol)

17. adenosylcobyric acid synthase (glutamine-hydrolysing), EC 6.3.5.10
   4 H2O + 4 ATP + 4 L-Glutamine + Adenosyl cobyrinate diamide <-> 4 ADP + 4 Phosphate + 4 L-Glutamate + 4 H+ + Adenosylcobyric acid  (cytosol)

18. L-Glutamate:tRNA(Glu) ligase (AMP-forming), EC 6.1.1.17, 6.1.1.24
   ATP + L-Glutamate + H+ + tRNA-Glu -> PPi + AMP + L-Glutamyl-tRNA-Glu  (cytosol)

19. L-glutamate-semialdehyde: NADP+, EC 1.2.1.70
   NADPH + H+ + L-Glutamyl-tRNA-Glu <-> NADP + L-Glutamate1-semialdehyde + tRNA-Glu  (cytosol)

20. (S)-4-Amino-5-oxopentanoate 4,5-aminomutase, EC 5.4.3.8
   5-Aminolevulinate <-> L-Glutamate1-semialdehyde  (cytosol)

21. rxn06979, EC 6.3.1.-
   2 H2O + 2 ATP + 2 L-Glutamine + Cobyrinate <-> 2 ADP + 2 Phosphate + 2 L-Glutamate + 2 H+ + Cob(II)yrinate diamide  (cytosol)

22. adenosylcobyric acid:(R)-1-aminopropan-2-yl phosphate ligase, EC 6.3.1.10
   ATP + (R)-1-Aminopropan-2-yl phosphate + Adenosylcobyric acid <-> ADP + Phosphate + 2 H+ + Adenosyl cobinamide phosphate  (cytosol)

23. Adenosyl cobinamide kinase, EC 2.7.1.156
   ADP + H+ + Adenosyl cobinamide phosphate -> ATP + Adenosyl cobinamide  (cytosol)

24. ATP:cobinamide Cobeta-adenosyltransferase, EC 2.5.1.17
   Triphosphate + Adenosyl cobinamide -> ATP + Cobinamide  (cytosol)

25. adenosylcobyric acid:(R)-1-aminopropan-2-ol ligase (ADP-forming), EC 6.3.1.10
   ADP + Phosphate + H+ + Adenosyl cobinamide -> ATP + 1-Aminopropan-2-ol + Adenosylcobyric acid  (cytosol)

26. Adenosyl cobinamide phosphate guanyltransferase, EC 2.7.7.62
   GTP + H+ + Adenosyl cobinamide phosphate <-> PPi + Adenosylcobinamide-GDP  (cytosol)

27. Adenosylcobalamin 5'-phosphate synthase, EC 2.7.8.26
   alpha-Ribazole + Adenosylcobinamide-GDP <-> GMP + Calomide  (cytosol)

28. cob(I)alamin adenosyltransferase, EC 2.5.1.17
   ATP + Cbl <-> Calomide + Triphosphate  (cytosol)

29. ATP:cob(I)yrinic acid-a,c-diamide Cobeta-adenosyltransferase, EC 2.5.1.17
   Triphosphate + Adenosyl cobyrinate diamide -> ATP + Cob(I)yrinate diamide  (cytosol)

30. rxn04413, EC 2.7.1.156
   GDP + H+ + Adenosyl cobinamide phosphate -> GTP + Adenosyl cobinamide  (cytosol)

31. Uroporphyrinogen-III carboxy-lyase, EC 4.1.1.37
   4 H+ + UroporphyrinogenIII <-> 4 CO2 + CoproporphyrinogenIII  (cytosol)

32. S-Adenosyl-L-methionine:uroporphyrin-III C-methyltransferase, EC 4.99.1.4
   2 H+ + Siroheme -> Sirohydrochlorin + Fe2+  (cytosol)

33. S-Adenosyl-L-methionine:uroporphyrin-III C-methyltransferase, EC 1.3.1.76, 2.1.1.107
   NADH + H+ + Sirohydrochlorin -> NAD + Precorrin 2  (cytosol)

34. Protoporphyrin ferro-lyase, EC 4.99.1.1
   Protoporphyrin + Fe2+ -> Heme + 2 H+  (cytosol)

35. Nicotinate-nucleotide:dimethylbenzimidazole, EC 2.4.2.21
   Nicotinate ribonucleotide + Dimethylbenzimidazole <-> H+ + Niacin + alpha-Ribazole 5'-phosphate  (cytosol)

36. alpha-ribazole 5-phosphate phosphatase, EC 3.1.3.73
   H2O + alpha-Ribazole 5'-phosphate -> Phosphate + H+ + alpha-Ribazole  (cytosol)

37. Uroporphyrinogen I carboxy-lyase, EC 4.1.1.37
   4 H+ + UroporphyrinogenI <-> 4 CO2 + CoproporphyrinogenI  (cytosol)

38. precorrin-6Y:NADP+ oxidoreductase, EC 1.3.1.54
   NADP + Precorrin 6B <-> NADPH + H+ + Precorrin 6A  (cytosol)

39. sirohydrochlorin cobalt-lyase, EC 4.99.1.3
   Cobalt-precorrin 2 -> 2 H+ + Co2+ + Sirohydrochlorin  (cytosol)

40. precorrin-6A reductase, EC 1.3.1.54
   NADPH + H+ + Cobalt-precorrin 6 <-> NADP + Cobalt-precorrin 6B  (cytosol)

41. precorrin-8X methylmutase, EC 5.4.1.2
   Cobalt-precorrin 8 <-> Cobyrinate  (cytosol)

42. L-threonine-O-3-phosphate carboxy-lyase, EC 4.1.1.81
   H+ + L-Threonine phosphate -> CO2 + (R)-1-Aminopropan-2-yl phosphate  (cytosol)